Organism: Duganella phyllosphaerae. Proteins placed by automatic annotation (unreviewed entries).

Sub-pathway: CoA from (R)-pantothenate
Step 1 of 5: pantothenate kinase (EC 2.7.1.33). Genes: coaX (DUPY_49830, A0A1E7W7K2)
  (R)-pantothenate + ATP = (R)-4'-phosphopantothenate + ADP + H(+) [RHEA:16373]
Step 3 of 5: phosphopantothenoylcysteine decarboxylase (EC 4.1.1.36); phosphopantothenate--cysteine ligase (CTP) (EC 6.3.2.5). Genes: coaBC (DUPY_10170, A0A1E7X534)
  N-[(R)-4-phosphopantothenoyl]-L-cysteine + H(+) = (R)-4'-phosphopantetheine + CO2 [RHEA:16793]
  (R)-4'-phosphopantothenate + L-cysteine + CTP = N-[(R)-4-phosphopantothenoyl]-L-cysteine + CMP + diphosphate + H(+) [RHEA:19397]
Step 4 of 5: pantetheine-phosphate adenylyltransferase (EC 2.7.7.3). Genes: coaD_2 (DUPY_34690, A0A1E7WGS3), coaD_1 (DUPY_26650, A0A1E7WL41)
  (R)-4'-phosphopantetheine + ATP + H(+) = 3'-dephospho-CoA + diphosphate [RHEA:19801]
Step 5 of 5: dephospho-CoA kinase (EC 2.7.1.24). Genes: coaE (DUPY_22870, A0A1E7WNB0)
  3'-dephospho-CoA + ATP = ADP + CoA + H(+) [RHEA:18245]

Pathway: coenzyme A biosynthesis (cofactor biosynthesis) in Duganella phyllosphaerae.
